Organism: Chloroflexus islandicus. Proteins placed by automatic annotation (unreviewed entries).

Member: D-alanine--D-alanine ligase (EC 6.3.2.4). Genes: ddl (A6A03_07115, A0A178MLN6)
  2 D-alanine + ATP = D-alanyl-D-alanine + ADP + phosphate + H(+) [RHEA:11224]
Member: UDP-N-acetylmuramate dehydrogenase (EC 1.3.1.98). Genes: murB (A6A03_07110, A0A178MK62)
  UDP-N-acetyl-alpha-D-muramate + NADP(+) = UDP-N-acetyl-3-O-(1-carboxyvinyl)-alpha-D-glucosamine + NADPH + H(+) [RHEA:12248]
Member: glutamate racemase (EC 5.1.1.3). Genes: murI (A6A03_02140, A0A178M9U7)
  L-glutamate = D-glutamate [RHEA:12813]
Member: UDP-N-acetylmuramoyl-L-alanine--D-glutamate ligase (EC 6.3.2.9). Genes: murD (A6A03_07080, A0A178MJZ4)
  UDP-N-acetyl-alpha-D-muramoyl-L-alanine + D-glutamate + ATP = UDP-N-acetyl-alpha-D-muramoyl-L-alanyl-D-glutamate + ADP + phosphate + H(+) [RHEA:16429]
Member: UDP-N-acetylglucosamine 1-carboxyvinyltransferase (EC 2.5.1.7). Genes: murA (A6A03_17960, A0A178M4K0)
  phosphoenolpyruvate + UDP-N-acetyl-alpha-D-glucosamine = UDP-N-acetyl-3-O-(1-carboxyvinyl)-alpha-D-glucosamine + phosphate [RHEA:18681]
Member: UDP-N-acetylmuramate--L-alanine ligase (EC 6.3.2.8). Genes: A6A03_07105 (A0A178MMC2)
  UDP-N-acetyl-alpha-D-muramate + L-alanine + ATP = UDP-N-acetyl-alpha-D-muramoyl-L-alanine + ADP + phosphate + H(+) [RHEA:23372]
Member: UDP-N-acetylmuramoyl-tripeptide--D-alanyl-D-alanine ligase (EC 6.3.2.10). Genes: murF (A6A03_07070, A0A178MK07)
  D-alanyl-D-alanine + UDP-N-acetyl-alpha-D-muramoyl-L-alanyl-gamma-D-glutamyl-meso-2,6-diaminopimelate + ATP = UDP-N-acetyl-alpha-D-muramoyl-L-alanyl-gamma-D-glutamyl-meso-2,6-diaminopimeloyl-D-alanyl-D-alanine + ADP + phosphate + H(+) [RHEA:28374]
Member: phospho-N-acetylmuramoyl-pentapeptide-transferase (EC 2.7.8.13). Genes: mraY (A6A03_07075, A0A178MKJ8)
  UDP-N-acetyl-alpha-D-muramoyl-L-alanyl-gamma-D-glutamyl-meso-2,6-diaminopimeloyl-D-alanyl-D-alanine + di-trans,octa-cis-undecaprenyl phosphate = di-trans,octa-cis-undecaprenyl diphospho-N-acetyl-alpha-D-muramoyl-L-alanyl-D-glutamyl-meso-2,6-diaminopimeloyl-D-alanyl-D-alanine + UMP [RHEA:28386]
Member: lipid II isoglutaminyl synthase (glutamine-hydrolyzing) (EC 6.3.5.13); glutaminase (EC 3.5.1.2). Genes: gatD (A6A03_11105, A0A178MDV9)
  beta-D-GlcNAc-(1->4)-Mur2Ac(oyl-L-Ala-gamma-D-Glu-L-Lys-D-Ala-D-Ala)-di-trans,octa-cis-undecaprenyl diphosphate + L-glutamine + ATP + H2O = beta-D-GlcNAc-(1->4)-Mur2Ac(oyl-L-Ala-D-isoglutaminyl-L-Lys-D-Ala-D-Ala)-di-trans,octa-cis-undecaprenyl diphosphate + L-glutamate + ADP + phosphate + H(+) [RHEA:57928]
  L-glutamine + H2O = L-glutamate + NH4(+) [RHEA:15889]
Member: lipid II isoglutaminyl synthase (glutamine-hydrolyzing) (EC 6.3.5.13). Genes: murT (A6A03_18355, A0A178M4X5)
  beta-D-GlcNAc-(1->4)-Mur2Ac(oyl-L-Ala-gamma-D-Glu-L-Lys-D-Ala-D-Ala)-di-trans,octa-cis-undecaprenyl diphosphate + L-glutamine + ATP + H2O = beta-D-GlcNAc-(1->4)-Mur2Ac(oyl-L-Ala-D-isoglutaminyl-L-Lys-D-Ala-D-Ala)-di-trans,octa-cis-undecaprenyl diphosphate + L-glutamate + ADP + phosphate + H(+) [RHEA:57928]
  beta-D-GlcNAc-(1->4)-Mur2Ac(oyl-L-Ala-gamma-D-Glu-L-Lys-D-Ala-D-Ala)-di-trans,octa-cis-undecaprenyl diphosphate + ATP = beta-D-GlcNAc-(1->4)-Mur2Ac(oyl-L-Ala-gamma-D-O-P-Glu-L-Lys-D-Ala-D-Ala)-di-trans,octa-cis-undecaprenyl diphosphate + ADP [RHEA:59488]
  beta-D-GlcNAc-(1->4)-Mur2Ac(oyl-L-Ala-gamma-D-O-P-Glu-L-Lys-D-Ala-D-Ala)-di-trans,octa-cis-undecaprenyl diphosphate + NH4(+) = beta-D-GlcNAc-(1->4)-Mur2Ac(oyl-L-Ala-D-isoglutaminyl-L-Lys-D-Ala-D-Ala)-di-trans,octa-cis-undecaprenyl diphosphate + phosphate + H(+) [RHEA:57932]
Other members. Genes: murJ (A6A03_16985, A0A178M6M6), murJ (A6A03_02235, A0A178MAC4), A6A03_12200 (A0A178MCM4), murE (A6A03_10815, A0A178MG96), A6A03_08870 (A0A178MJK4)

Pathway: peptidoglycan biosynthesis (cell wall biogenesis) in Chloroflexus islandicus.
